MapMan bin: Protein biosynthesis > ribosome biogenesis > large ribosomal subunit (LSU) > LSU proteome > component RPL13
Species: Lotus japonicus
Database: MapMan bin assignment (PLAZA 5.0)
Identifier: 17.1.2.1.13
Parent bin: Protein biosynthesis > ribosome biogenesis > large ribosomal subunit (LSU) > LSU proteome

Genes assigned to this bin (2):
- Lj4g0015194
- LjContig00081g0007868
